A KEGG organism pathway
Organism: Molothrus aeneus (bronzed cowbird) (Eukaryotes > Animals > Birds > Passeriformes)
Derived from the reference map by orthology, which does not show that the pathway is active here.
Only part of this genome's gene assignments is listed here.

Reaction sequence 1 (genes listed for only part of it):
(1) Glycine => 5-Aminolevulinate. Succinyl-CoA + Glycine <=> 5-Aminolevulinate + CoA + CO2 (R00830, EC 2.3.1.37). Catalysed by 5-aminolevulinate synthase: ALAS1 (136561600).
(2) 5-Aminolevulinate => Porphobilinogen. 2 5-Aminolevulinate <=> Porphobilinogen + 2 H2O (R00036, EC 4.2.1.24). Catalysed by porphobilinogen synthase: ALAD (136564647).
(3) Porphobilinogen => Hydroxymethylbilane. 4 Porphobilinogen + H2O <=> Hydroxymethylbilane + 4 Ammonia (R00084, EC 2.5.1.61). Catalysed by hydroxymethylbilane synthase: HMBS (136565748).
(4) Hydroxymethylbilane => Uroporphyrinogen III. Hydroxymethylbilane <=> Uroporphyrinogen III + H2O (R03165, EC 4.2.1.75). Catalysed by uroporphyrinogen-III synthase: UROS (136559652).
(5) Uroporphyrinogen III => Coproporphyrinogen III. Uroporphyrinogen III <=> Coproporphyrinogen III + 4 CO2 (R03197, EC 4.1.1.37). Catalysed by uroporphyrinogen decarboxylase: UROD (136560218).
(6) Coproporphyrinogen III => Protoporphyrinogen IX. Coproporphyrinogen III + Oxygen <=> Protoporphyrinogen IX + 2 CO2 + 2 H2O (R03220, EC 1.3.3.3). Catalysed by coproporphyrinogen III oxidase: CPOX (136571574).
(7) Protoporphyrinogen IX => Protoporphyrin. Reaction R03222.
(8) Protoporphyrin => Heme. Reaction R00310.

Further reactions:
- L-Glutamate => L-Glutamyl-tRNA(Glu). tRNA(Glu) + L-Glutamate + ATP <=> L-Glutamyl-tRNA(Glu) + Diphosphate + AMP (R05578, EC 6.1.1.17). Catalysed by glutamyl-tRNA synthetase: EARS2 (136563442); bifunctional glutamyl/prolyl-tRNA synthetase: EPRS1 (136568472).
- Cob(II)yrinate a,c diamide => Adenosyl cobyrinate a,c diamide. 2 ATP + 2 Cob(II)yrinate a,c diamide + [Reduced NADPH---hemoprotein reductase] <=> 2 Triphosphate + 2 Adenosyl cobyrinate a,c diamide + [Oxidized NADPH---hemoprotein reductase] (R12184, EC 2.5.1.17). Catalysed by cob(I)alamin adenosyltransferase: MMAB (136564210).
- Cob(I)yrinate a,c diamide => Adenosyl cobyrinate a,c diamide. Cob(I)yrinate a,c diamide + ATP <=> Adenosyl cobyrinate a,c diamide + Triphosphate (R05220, EC 2.5.1.17). Catalysed by cob(I)alamin adenosyltransferase: MMAB.
- Uroporphyrinogen I => Coproporphyrinogen I. Uroporphyrinogen I <=> Coproporphyrinogen I + 4 CO2 (R04972, EC 4.1.1.37). Catalysed by uroporphyrinogen decarboxylase: UROD.
- Fe2+ => Fe3+. Oxygen + 4 Fe2+ + 4 H+ <=> 4 Fe3+ + 2 H2O (R00078, EC 1.16.3.1). Catalysed by ferritin heavy chain: FTH1 (136557680); ceruloplasmin: CP (136560687); hephaestin: HEPH (136562414), HEPHL1 (136570123); frataxin: FXN (136569037).
- Biliverdin => Bilirubin. Bilirubin + NAD+ <=> Biliverdin + NADH + H+ (R02391, EC 1.3.1.24). Catalysed by biliverdin reductase: BLVRA (136561047).
- Bilirubin => Bilirubin beta-diglucuronide. 2 UDP-glucuronate + Bilirubin <=> 2 UDP + Bilirubin beta-diglucuronide (R02389, EC 2.4.1.17). Catalysed by glucuronosyltransferase: 136555437.
- Bilirubin beta-diglucuronide => D-Urobilinogen. Bilirubin beta-diglucuronide + 2 H2O + 3 Reduced acceptor <=> D-Urobilinogen + 2 D-Glucuronate + 3 Acceptor (R04979, EC 3.2.1.31). Catalysed by beta-glucuronidase: GUSB (136565266).
- Biliverdin => Bilirubin. Bilirubin + NADP+ <=> Biliverdin + NADPH + H+ (R02393, EC 1.3.1.24). Catalysed by biliverdin reductase: BLVRA.
- Heme => Heme O. Heme + H2O + trans,trans-Farnesyl diphosphate <=> Heme O + Diphosphate (R07411, EC 2.5.1.141). Catalysed by heme o synthase: COX10 (136566525).
- Cob(I)alamin => Cobamide coenzyme. ATP + Cob(I)alamin <=> Triphosphate + Cobamide coenzyme (R01492, EC 2.5.1.17). Catalysed by cob(I)alamin adenosyltransferase: MMAB.
- Cobinamide => Adenosyl cobinamide. ATP + Cobinamide <=> Triphosphate + Adenosyl cobinamide (R07268, EC 2.5.1.17). Catalysed by cob(I)alamin adenosyltransferase: MMAB.

This pathway is Porphyrin metabolism - Molothrus aeneus (bronzed cowbird).
KEGG pathway maen00860
Class: Metabolism > Metabolism of cofactors and vitamins

Modules complete in this genome:
- Heme biosynthesis, animals and fungi, glycine => heme (M00868)
